A KEGG organism pathway
Organism: Yersinia rochesterensis (Prokaryotes > Bacteria > Enterobacteria > Yersinia)
The steps and any description are KEGG's general ones. This genome's genes are matched to them by orthology.

[Reaction sequence 1 (genes listed for only part of it)]
Step 1: L-Glutamate => 4-Aminobutanoate. L-Glutamate <=> 4-Aminobutanoate + CO2 (R00261, EC 4.1.1.15). Catalysed by glutamate decarboxylase: CH54_3092.
Step 2: 4-Aminobutanoate <=> Succinate semialdehyde. Reaction R01648 or R10178. No gene is listed for this step.
Step 3: Succinate semialdehyde => Succinate. Succinate semialdehyde + NAD+ + H2O <=> Succinate + NADH + H+ (R00713, EC 1.2.1.16). Catalysed by succinate-semialdehyde dehydrogenase / glutarate-semialdehyde dehydrogenase: CH54_2982. Alternatively: Succinate semialdehyde + NADP+ + H2O <=> Succinate + NADPH + H+ (R00714, EC 1.2.1.16, 1.2.1.79). Catalysed by succinate-semialdehyde dehydrogenase / glutarate-semialdehyde dehydrogenase: CH54_2982.

[Further reactions]
* L-Glutamate <=> Ammonia + 2-Oxoglutarate. L-Glutamate + NADP+ + H2O <=> 2-Oxoglutarate + Ammonia + NADPH + H+ (R00248, EC 1.4.1.13, 1.4.1.4). Catalysed by glutamate dehydrogenase (NADP+): CH54_2387; glutamate synthase (NADPH) large chain: CH54_3035; glutamate synthase (NADPH) small chain: CH54_3034.
* L-Glutamine + 2-Oxoglutarate => L-Glutamate. 2 L-Glutamate + NADP+ <=> L-Glutamine + 2-Oxoglutarate + NADPH + H+ (R00114, EC 1.4.1.13). Catalysed by glutamate synthase (NADPH) large chain: CH54_3035; glutamate synthase (NADPH) small chain: CH54_3034.
* L-Glutamate => L-Glutamine. ATP + L-Glutamate + Ammonia <=> ADP + Orthophosphate + L-Glutamine (R00253, EC 6.3.1.2). Catalysed by glutamine synthetase: glnA (CH54_2566).
* L-Glutamine => Ammonia + L-Glutamate. L-Glutamine + H2O <=> L-Glutamate + Ammonia (R00256, EC 3.5.1.2, 6.3.5.5). Catalysed by glutaminase: glsA (CH54_3364), glsA (CH54_713), glsA (CH54_3094); carbamoyl-phosphate synthase large subunit: carB (CH54_1826); carbamoyl-phosphate synthase small subunit: carA (CH54_1827).
* L-Glutamine => Carbamoyl phosphate. 2 ATP + L-Glutamine + HCO3- + H2O <=> 2 ADP + Orthophosphate + L-Glutamate + Carbamoyl phosphate (R00575, EC 6.3.5.5). Catalysed by carbamoyl-phosphate synthase large subunit: carB; carbamoyl-phosphate synthase small subunit: carA.
* 2-Oxoglutaramate => 2-Oxoglutarate. 2-Oxoglutaramate + H2O <=> 2-Oxoglutarate + Ammonia (R00269, EC 3.5.1.3). Catalysed by omega-amidase: CH54_3572.
* L-Glutamine => D-Glucosamine 6-phosphate. L-Glutamine + D-Fructose 6-phosphate <=> L-Glutamate + D-Glucosamine 6-phosphate (R00768, EC 2.6.1.16). Catalysed by glutamine---fructose-6-phosphate transaminase (isomerizing): glmS (CH54_2523).
* L-Glutamine => 5-Phosphoribosylamine. 5-Phosphoribosylamine + Diphosphate + L-Glutamate <=> L-Glutamine + 5-Phospho-alpha-D-ribose 1-diphosphate + H2O (R01072, EC 2.4.2.14). Catalysed by amidophosphoribosyltransferase: purF (CH54_3899).
* (S)-1-Pyrroline-5-carboxylate <=> L-Glutamate. (S)-1-Pyrroline-5-carboxylate + NAD+ + 2 H2O <=> L-Glutamate + NADH + H+ (R00707, EC 1.2.1.88). Catalysed by RHH-type transcriptional regulator, proline utilization regulon repressor / proline dehydrogenase / delta 1-pyrroline-5-carboxylate dehydrogenase: CH54_754.
* (S)-1-Pyrroline-5-carboxylate <=> L-Glutamate. (S)-1-Pyrroline-5-carboxylate + NADP+ + 2 H2O <=> L-Glutamate + NADPH + H+ (R00708, EC 1.2.1.88). Catalysed by RHH-type transcriptional regulator, proline utilization regulon repressor / proline dehydrogenase / delta 1-pyrroline-5-carboxylate dehydrogenase: CH54_754.
* L-Alanine <=> Pyruvate. L-Alanine + 2-Oxoglutarate <=> Pyruvate + L-Glutamate (R00258, EC 2.6.1.2). Catalysed by alanine-synthesizing transaminase: CH54_3923.
* 2-Oxosuccinamate => Oxaloacetate. 2-Oxosuccinamate + H2O <=> Oxaloacetate + Ammonia (R00348, EC 3.5.1.3). Catalysed by omega-amidase: CH54_3572.
* L-Aspartate <=> Oxaloacetate. L-Aspartate + 2-Oxoglutarate <=> Oxaloacetate + L-Glutamate (R00355, EC 2.6.1.1). Catalysed by aspartate aminotransferase: CH54_4115.
* L-Aspartate => Oxaloacetate. L-Aspartate + H2O + Oxygen <=> Oxaloacetate + Ammonia + Hydrogen peroxide (R00357, EC 1.4.3.16). Catalysed by L-aspartate oxidase: nadB (CH54_1507).
* L-Aspartate => L-Asparagine. ATP + L-Aspartate + Ammonia <=> AMP + Diphosphate + L-Asparagine (R00483, EC 6.3.1.1). Catalysed by aspartate--ammonia ligase: asnA (CH54_2538).
* L-Asparagine => L-Aspartate. L-Asparagine + H2O <=> L-Aspartate + Ammonia (R00485, EC 3.5.1.1). Catalysed by L-asparaginase: CH54_4090, CH54_573.
* L-Aspartate => Fumarate. L-Aspartate <=> Fumarate + Ammonia (R00490, EC 4.3.1.1). Catalysed by aspartate ammonia-lyase: aspA (CH54_2066).
* L-Aspartate <=> L-Asparagine. ATP + L-Aspartate + L-Glutamine + H2O <=> AMP + Diphosphate + L-Asparagine + L-Glutamate (R00578, EC 6.3.5.4). Catalysed by asparagine synthase (glutamine-hydrolysing): asnB (CH54_1188).
* L-Aspartate => N6-(1,2-Dicarboxyethyl)-AMP. GTP + IMP + L-Aspartate <=> GDP + Orthophosphate + N6-(1,2-Dicarboxyethyl)-AMP (R01135, EC 6.3.4.4). Catalysed by adenylosuccinate synthase: purA (CH54_2033).
* N6-(1,2-Dicarboxyethyl)-AMP => Fumarate. N6-(1,2-Dicarboxyethyl)-AMP <=> Fumarate + AMP (R01083, EC 4.3.2.2). Catalysed by adenylosuccinate lyase: purB (CH54_114).
* L-Aspartate => N-Carbamoyl-L-aspartate. Carbamoyl phosphate + L-Aspartate <=> Orthophosphate + N-Carbamoyl-L-aspartate (R01397, EC 2.1.3.2). Catalysed by aspartate carbamoyltransferase catalytic subunit: pyrB (CH54_3005); aspartate carbamoyltransferase regulatory subunit: pyrI (CH54_3004).
* L-Aspartate => N-(L-Arginino)succinate. ATP + L-Citrulline + L-Aspartate <=> AMP + Diphosphate + N-(L-Arginino)succinate (R01954, EC 6.3.4.5). Catalysed by argininosuccinate synthase: argG (CH54_912).
* N-(L-Arginino)succinate => Fumarate. N-(L-Arginino)succinate <=> Fumarate + L-Arginine (R01086, EC 4.3.2.1). Catalysed by argininosuccinate lyase: argH (CH54_2699).

This pathway is Alanine, aspartate and glutamate metabolism - Yersinia rochesterensis.
KEGG pathway ykr00250
Class: Metabolism > Amino acid metabolism
